Pathway: Methane metabolism - Methanocaldococcus sp. FS406-22
KEGG pathway mfs00680
Organism: Methanocaldococcus sp. FS406-22 (Prokaryotes > Archaea > Methanobacteriota > Methanocaldococcus)
Derived from the reference map by orthology, which does not show that the pathway is active here.
Class: Metabolism > Energy metabolism

Methane is metabolized principally by methanotrophs and methanogens in the global carbon cycle. Methanotrophs consume methane as the only source of carbon, while methanogens produce methane as a metabolic byproduct. Methylotrophs, which are microorganisms that can obtain energy for growth by oxidizing one-carbon compounds, such as methanol and methane, are situated between methanotrophs and methanogens. Methanogens can obtain energy for growth by converting a limited number of substrates to methane under anaerobic conditions. Three types of methanogenic pathways are known: CO2 to methane, methanol to methane, and acetate to methane. Methanogens use 2-mercaptoethanesulfonate (CoM; coenzyme M) as the terminal methyl carrier in methanogenesis and have four enzymes for CoM biosynthesis. Coenzyme B-Coenzyme M heterodisulfide reductase (Hdr), requiring for the final reaction steps of methanogenic pathway, is divided into two types: cytoplasmic HdrABC in most methanogens and membrane-bound HdrED in Methanosarcina species. In methanotrophs and methyltrophs methane is oxidized to form formaldehyde, which is at the diverging point for further oxidation to CO2 for energy source and assimilation for biosynthesis. There are three pathways that convert formaldehyde to C2 or C3 compounds: serine pathway, ribulose monophosphate pathway, and xylulose monophosphate pathway. The first two pathways are found in prokaryotes and the third is found in yeast. As a special case of methylotrophs, various amines can be used as carbon sources in trimethylamine metabolism.

[Methanogenesis, CO2 => methane (module M00567, complete in this genome)]
1) CO2 => Formylmethanofuran. Formylmethanofuran + 2 Oxidized ferredoxin + H2O <=> Methanofuran + 2 Reduced ferredoxin + CO2 + 2 H+ (R03015, EC 1.2.7.12). Catalysed by formylmethanofuran dehydrogenase subunit A: MFS40622_0802, MFS40622_1782; formylmethanofuran dehydrogenase subunit B: MFS40622_0208, MFS40622_0826, MFS40622_1780; formylmethanofuran dehydrogenase subunit C: MFS40622_0804, MFS40622_1781; formylmethanofuran dehydrogenase subunit D: MFS40622_0801; 4Fe-4S ferredoxin: MFS40622_0798; 4Fe-4S ferredoxin: MFS40622_0799, MFS40622_1784; 4Fe-4S ferredoxin: MFS40622_1785, MFS40622_0800; formylmethanofuran dehydrogenase subunit E: MFS40622_1783, MFS40622_0300.
2) Formylmethanofuran => 5-Formyl-5,6,7,8-tetrahydromethanopterin. Formylmethanofuran + 5,6,7,8-Tetrahydromethanopterin <=> Methanofuran + 5-Formyl-5,6,7,8-tetrahydromethanopterin (R03390, EC 2.3.1.101). Catalysed by formylmethanofuran--tetrahydromethanopterin N-formyltransferase: MFS40622_1090.
3) 5-Formyl-5,6,7,8-tetrahydromethanopterin <=> 5,10-Methenyltetrahydromethanopterin. 5,10-Methenyltetrahydromethanopterin + H2O <=> 5-Formyl-5,6,7,8-tetrahydromethanopterin + H+ (R03464, EC 3.5.4.27). Catalysed by methenyltetrahydromethanopterin cyclohydrolase: MFS40622_0639.
4) 5,10-Methenyltetrahydromethanopterin => 5,10-Methylenetetrahydromethanopterin. 5,10-Methylenetetrahydromethanopterin + Coenzyme F420 + H+ <=> 5,10-Methenyltetrahydromethanopterin + Reduced coenzyme F420 (R04456, EC 1.5.98.1). Catalysed by methylenetetrahydromethanopterin dehydrogenase: MFS40622_1652. Alternatively: 5,10-Methenyltetrahydromethanopterin + Hydrogen <=> 5,10-Methylenetetrahydromethanopterin + H+ (R04455, EC 1.12.98.2). Catalysed by 5,10-methenyltetrahydromethanopterin hydrogenase: MFS40622_1391.
5) 5,10-Methylenetetrahydromethanopterin => 5-Methyl-5,6,7,8-tetrahydromethanopterin. 5,10-Methylenetetrahydromethanopterin + Reduced coenzyme F420 <=> 5-Methyl-5,6,7,8-tetrahydromethanopterin + Coenzyme F420 (R04464, EC 1.5.98.2). Catalysed by 5,10-methylenetetrahydromethanopterin reductase: MFS40622_0752.
6) 5-Methyl-5,6,7,8-tetrahydromethanopterin + Coenzyme M <=> 2-(Methylthio)ethanesulfonate. 5-Methyl-5,6,7,8-tetrahydromethanopterin + Coenzyme M + 2 Sodium cation(side 1) <=> 5,6,7,8-Tetrahydromethanopterin + 2-(Methylthio)ethanesulfonate + 2 Sodium cation(side 2) (R04347, EC 7.2.1.4). Catalysed by tetrahydromethanopterin S-methyltransferase subunit A: MFS40622_1310; tetrahydromethanopterin S-methyltransferase subunit B: MFS40622_1311; tetrahydromethanopterin S-methyltransferase subunit C: MFS40622_1312; tetrahydromethanopterin S-methyltransferase subunit D: MFS40622_1313; tetrahydromethanopterin S-methyltransferase subunit E: MFS40622_1314; tetrahydromethanopterin S-methyltransferase subunit F: MFS40622_1309; tetrahydromethanopterin S-methyltransferase subunit G: MFS40622_1308; tetrahydromethanopterin S-methyltransferase subunit H: MFS40622_1307.
7) 2-(Methylthio)ethanesulfonate + Coenzyme B => Methane + Coenzyme M 7-mercaptoheptanoylthreonine-phosphate heterodisulfide. Coenzyme B + 2-(Methylthio)ethanesulfonate <=> Coenzyme M 7-mercaptoheptanoylthreonine-phosphate heterodisulfide + Methane (R04541, EC 2.8.4.1). Catalysed by methyl-coenzyme M reductase alpha subunit: MFS40622_0424, MFS40622_1315; methyl-coenzyme M reductase beta subunit: MFS40622_0426, MFS40622_1319; methyl-coenzyme M reductase gamma subunit: MFS40622_1316, MFS40622_0425.
8) Coenzyme M 7-mercaptoheptanoylthreonine-phosphate heterodisulfide => Coenzyme B + Coenzyme M. Coenzyme B + Coenzyme M + 2 Oxidized ferredoxin <=> Coenzyme M 7-mercaptoheptanoylthreonine-phosphate heterodisulfide + 2 Reduced ferredoxin + 2 H+ (R11931, EC 1.8.7.3). Catalysed by heterodisulfide reductase subunit A2: MFS40622_0209, MFS40622_0820; heterodisulfide reductase subunit B2: MFS40622_1299; heterodisulfide reductase subunit C2: MFS40622_1298. Alternatively: Coenzyme B + Coenzyme M + 2 Coenzyme F420 + 2 Reduced ferredoxin + 2 H+ <=> Coenzyme M 7-mercaptoheptanoylthreonine-phosphate heterodisulfide + 2 Reduced coenzyme F420 + 2 Oxidized ferredoxin (R11928, EC 1.8.98.4). Catalysed by heterodisulfide reductase subunit A2: MFS40622_0209, MFS40622_0820; heterodisulfide reductase subunit B2: MFS40622_1299; heterodisulfide reductase subunit C2: MFS40622_1298. Alternatively: Coenzyme B + Coenzyme M + 2 Reduced ferredoxin + 2 H+ <=> Coenzyme M 7-mercaptoheptanoylthreonine-phosphate heterodisulfide + 2 Oxidized ferredoxin + 2 Hydrogen (R11943, EC 1.8.98.5). Catalysed by heterodisulfide reductase subunit A2: MFS40622_0209, MFS40622_0820; heterodisulfide reductase subunit B2: MFS40622_1299; heterodisulfide reductase subunit C2: MFS40622_1298; F420-non-reducing hydrogenase large subunit: MFS40622_0823, MFS40622_0211; F420-non-reducing hydrogenase iron-sulfur subunit: MFS40622_0821, MFS40622_0213; F420-non-reducing hydrogenase small subunit: MFS40622_0212, MFS40622_0822. Alternatively: Coenzyme B + Coenzyme M + 2 Reduced ferredoxin + 2 CO2 + 2 H+ <=> Coenzyme M 7-mercaptoheptanoylthreonine-phosphate heterodisulfide + 2 Oxidized ferredoxin + 2 Formate (R11944, EC 1.8.98.6). Catalysed by formate dehydrogenase (coenzyme F420) beta subunit: MFS40622_0206, MFS40622_0235; heterodisulfide reductase subunit A2: MFS40622_0209, MFS40622_0820; heterodisulfide reductase subunit B2: MFS40622_1299; heterodisulfide reductase subunit C2: MFS40622_1298; F420-non-reducing hydrogenase iron-sulfur subunit: MFS40622_0821, MFS40622_0213; formate dehydrogenase (coenzyme F420) alpha subunit: MFS40622_0236, MFS40622_0207.

[2-Oxocarboxylic acid chain extension, 2-oxoglutarate => 2-oxoadipate => 2-oxopimelate => 2-oxosuberate (module M00608, complete in this genome)]
1) 2-Oxoglutarate + Acetyl-CoA => (R)-2-Hydroxybutane-1,2,4-tricarboxylate. Acetyl-CoA + H2O + 2-Oxoglutarate <=> (R)-2-Hydroxybutane-1,2,4-tricarboxylate + CoA (R00271, EC 2.3.3.14). Catalysed by methanogen homocitrate synthase: MFS40622_1791.
2) (R)-2-Hydroxybutane-1,2,4-tricarboxylate => (Z)-But-1-ene-1,2,4-tricarboxylate. (R)-2-Hydroxybutane-1,2,4-tricarboxylate <=> (Z)-But-1-ene-1,2,4-tricarboxylate + H2O (R03444, EC 4.2.1.114). Catalysed by methanogen homoaconitase large subunit: MFS40622_1618; methanogen homoaconitase small subunit: MFS40622_0660, MFS40622_0030.
3) (Z)-But-1-ene-1,2,4-tricarboxylate => Homoisocitrate. Homoisocitrate <=> (Z)-But-1-ene-1,2,4-tricarboxylate + H2O (R04371, EC 4.2.1.114). Catalysed by methanogen homoaconitase large subunit: MFS40622_1618; methanogen homoaconitase small subunit: MFS40622_0660, MFS40622_0030.
  Alternative to steps 2-3: (R)-2-Hydroxybutane-1,2,4-tricarboxylate <=> Homoisocitrate (R09720, EC 4.2.1.114). Catalysed by methanogen homoaconitase large subunit: MFS40622_1618; methanogen homoaconitase small subunit: MFS40622_0660, MFS40622_0030.
4) Homoisocitrate => 2-Oxoadipate. Homoisocitrate + NAD+ <=> 2-Oxoadipate + CO2 + NADH + H+ (R01934, EC 1.1.1.87). Catalysed by methanogen homoisocitrate dehydrogenase: MFS40622_0058.
5) 2-Oxoadipate + Acetyl-CoA => (R)-(Homo)2-citrate. 2-Oxoadipate + Acetyl-CoA + H2O <=> (R)-(Homo)2-citrate + CoA (R08331, EC 2.3.3.-). Catalysed by methanogen homocitrate synthase: MFS40622_1791.
6) (R)-(Homo)2-citrate => cis-(Homo)2-aconitate. (R)-(Homo)2-citrate <=> cis-(Homo)2-aconitate + H2O (R10392, EC 4.2.1.114). Catalysed by methanogen homoaconitase large subunit: MFS40622_1618; methanogen homoaconitase small subunit: MFS40622_0660, MFS40622_0030.
7) cis-(Homo)2-aconitate => (-)-threo-Iso(homo)2-citrate. cis-(Homo)2-aconitate + H2O <=> (-)-threo-Iso(homo)2-citrate (R10393, EC 4.2.1.114). Catalysed by methanogen homoaconitase large subunit: MFS40622_1618; methanogen homoaconitase small subunit: MFS40622_0660, MFS40622_0030.
  Alternative to steps 6-7: (R)-(Homo)2-citrate <=> (-)-threo-Iso(homo)2-citrate (R10391, EC 4.2.1.114). Catalysed by methanogen homoaconitase large subunit: MFS40622_1618; methanogen homoaconitase small subunit: MFS40622_0660, MFS40622_0030.
8) (-)-threo-Iso(homo)2-citrate => 2-Oxopimelate. (-)-threo-Iso(homo)2-citrate + NAD+ <=> 2-Oxopimelate + CO2 + NADH + H+ (R08214, EC 1.1.1.-). Catalysed by methanogen homoisocitrate dehydrogenase: MFS40622_0058.
9) 2-Oxopimelate + Acetyl-CoA => (R)-(Homo)3-citrate. 2-Oxopimelate + Acetyl-CoA + H2O <=> (R)-(Homo)3-citrate + CoA (R08332, EC 2.3.3.-). Catalysed by methanogen homocitrate synthase: MFS40622_1791.
10) (R)-(Homo)3-citrate => cis-(Homo)3-aconitate. (R)-(Homo)3-citrate <=> cis-(Homo)3-aconitate + H2O (R10395, EC 4.2.1.114). Catalysed by methanogen homoaconitase large subunit: MFS40622_1618; methanogen homoaconitase small subunit: MFS40622_0660, MFS40622_0030.
11) cis-(Homo)3-aconitate => (-)-threo-Iso(homo)3-citrate. cis-(Homo)3-aconitate + H2O <=> (-)-threo-Iso(homo)3-citrate (R10396, EC 4.2.1.114). Catalysed by methanogen homoaconitase large subunit: MFS40622_1618; methanogen homoaconitase small subunit: MFS40622_0660, MFS40622_0030.
  Alternative to steps 10-11: (R)-(Homo)3-citrate <=> (-)-threo-Iso(homo)3-citrate (R10394, EC 4.2.1.114). Catalysed by methanogen homoaconitase large subunit: MFS40622_1618; methanogen homoaconitase small subunit: MFS40622_0660, MFS40622_0030.
12) (-)-threo-Iso(homo)3-citrate => 2-Oxosuberate. (-)-threo-Iso(homo)3-citrate + NAD+ <=> 2-Oxosuberate + CO2 + NADH + H+ (R08215, EC 1.1.1.-). Catalysed by methanogen homoisocitrate dehydrogenase: MFS40622_0058.

[F420 biosynthesis, archaea (module M00378, complete in this genome)]
1) 5-Amino-6-(1-D-ribitylamino)uracil => 5-Amino-5-(4-hydroxybenzyl)-6-(D-ribitylimino)-5,6-dihydrouracil. 5-Amino-6-(1-D-ribitylamino)uracil + L-Tyrosine + S-Adenosyl-L-methionine <=> 5-Amino-5-(4-hydroxybenzyl)-6-(D-ribitylimino)-5,6-dihydrouracil + Iminoglycine + L-Methionine + 5'-Deoxyadenosine (R12161, EC 2.5.1.147). Catalysed by 5-amino-6-(D-ribitylamino)uracil---L-tyrosine 4-hydroxyphenyl transferase: MFS40622_0622.
2) 5-Amino-5-(4-hydroxybenzyl)-6-(D-ribitylimino)-5,6-dihydrouracil => 7,8-Didemethyl-8-hydroxy-5-deazariboflavin. 5-Amino-5-(4-hydroxybenzyl)-6-(D-ribitylimino)-5,6-dihydrouracil + S-Adenosyl-L-methionine <=> 7,8-Didemethyl-8-hydroxy-5-deazariboflavin + Ammonia + L-Methionine + 5'-Deoxyadenosine (R12162, EC 4.3.1.32). Catalysed by 7,8-didemethyl-8-hydroxy-5-deazariboflavin synthase: MFS40622_1713.
3) New starting compound: (2S)-2-Phospholactate => (2S)-Lactyl-2-diphospho-5'-guanosine. (2S)-2-Phospholactate + GTP <=> (2S)-Lactyl-2-diphospho-5'-guanosine + Diphosphate (R09397, EC 2.7.7.68). Catalysed by 2-phospho-L-lactate/phosphoenolpyruvate guanylyltransferase: MFS40622_1271.
4) (2S)-Lactyl-2-diphospho-5'-guanosine + 7,8-Didemethyl-8-hydroxy-5-deazariboflavin => Coenzyme F420-0. 7,8-Didemethyl-8-hydroxy-5-deazariboflavin + (2S)-Lactyl-2-diphospho-5'-guanosine <=> Coenzyme F420-0 + GMP (R09398, EC 2.7.8.28). Catalysed by LPPG:FO 2-phospho-L-lactate transferase: MFS40622_0677.
5) Coenzyme F420-0 => Coenzyme F420-1. Coenzyme F420-0 + GTP + L-Glutamate <=> Coenzyme F420-1 + GDP + Orthophosphate (R09399, EC 6.3.2.31). Catalysed by coenzyme F420-0:L-glutamate ligase / coenzyme F420-1:gamma-L-glutamate ligase: MFS40622_1408.
6) Coenzyme F420-1 => Coenzyme F420. Coenzyme F420-1 + GTP + L-Glutamate <=> Coenzyme F420 + GDP + Orthophosphate (R09400, EC 6.3.2.34). Catalysed by coenzyme F420-0:L-glutamate ligase / coenzyme F420-1:gamma-L-glutamate ligase: MFS40622_1408.

[Methanofuran biosynthesis (module M00935, complete in this genome)]
1) D-Glyceraldehyde 3-phosphate => (5-Formylfuran-3-yl)methyl phosphate. (5-Formylfuran-3-yl)methyl phosphate + Orthophosphate + 2 H2O <=> 2 D-Glyceraldehyde 3-phosphate (R10935, EC 4.2.3.153). Catalysed by (5-formylfuran-3-yl)methyl phosphate synthase: MFS40622_1222.
2) (5-Formylfuran-3-yl)methyl phosphate => [5-(Aminomethyl)furan-3-yl]methyl phosphate. (5-Formylfuran-3-yl)methyl phosphate + L-Alanine <=> [5-(Aminomethyl)furan-3-yl]methyl phosphate + Pyruvate (R11038, EC 2.6.1.108). Catalysed by (5-formylfuran-3-yl)methyl phosphate transaminase: MFS40622_1497.
3) [5-(Aminomethyl)furan-3-yl]methyl phosphate => [5-(Aminomethyl)furan-3-yl]methyl diphosphate. [5-(Aminomethyl)furan-3-yl]methyl phosphate + ATP <=> [5-(Aminomethyl)furan-3-yl]methyl diphosphate + ADP (R11039, EC 2.7.4.31). Catalysed by 5-(aminomethyl)-3-furanmethanol phosphate kinase: MFS40622_1727.
4) New starting compound: L-Tyrosine => Tyramine. L-Tyrosine <=> Tyramine + CO2 (R00736, EC 4.1.1.25). Catalysed by tyrosine decarboxylase / aspartate 1-decarboxylase: MFS40622_0455.
5) Tyramine => gamma-Glutamyltyramine. ATP + Tyramine + L-Glutamate <=> ADP + Orthophosphate + gamma-Glutamyltyramine (R10902, EC 6.3.4.24). Catalysed by tyramine---L-glutamate ligase: MFS40622_1347.
6) [5-(Aminomethyl)furan-3-yl]methyl diphosphate + gamma-Glutamyltyramine => (4-{4-[2-(gamma-L-Glutamylamino)ethyl]phenoxymethyl}furan-2-yl)methanamine. [5-(Aminomethyl)furan-3-yl]methyl diphosphate + gamma-Glutamyltyramine <=> (4-{4-[2-(gamma-L-Glutamylamino)ethyl]phenoxymethyl}furan-2-yl)methanamine + Diphosphate (R11040, EC 2.5.1.131). Catalysed by (4-(4-[2-(gamma-L-glutamylamino)ethyl]phenoxymethyl)furan-2-yl)methanamine synthase: MFS40622_1321.

[Coenzyme M biosynthesis (module M00358, complete in this genome)]
1) Phosphoenolpyruvate => (2R)-O-Phospho-3-sulfolactate. (2R)-O-Phospho-3-sulfolactate <=> Sulfite + Phosphoenolpyruvate (R07476, EC 4.4.1.19). Catalysed by phosphosulfolactate synthase: MFS40622_0491.
2) (2R)-O-Phospho-3-sulfolactate => (2R)-3-Sulfolactate. (2R)-O-Phospho-3-sulfolactate + H2O <=> (2R)-3-Sulfolactate + Orthophosphate (R05789, EC 3.1.3.71). Catalysed by 2-phosphosulfolactate phosphatase: MFS40622_0766.
3) (2R)-3-Sulfolactate => 3-Sulfopyruvate. (2R)-3-Sulfolactate + NAD+ <=> 3-Sulfopyruvate + NADH + H+ (R07136, EC 1.1.1.337, 1.1.1.37). Catalysed by malate dehydrogenase: MFS40622_1761; L-2-hydroxycarboxylate dehydrogenase (NAD+): MFS40622_0628.
4) 3-Sulfopyruvate => Sulfoacetaldehyde. 3-Sulfopyruvate <=> Sulfoacetaldehyde + CO2 (R05774, EC 4.1.1.79). Catalysed by sulfopyruvate decarboxylase subunit alpha: MFS40622_0490; sulfopyruvate decarboxylase subunit beta: MFS40622_0489.
5) Sulfoacetaldehyde => Coenzyme M. Reaction R09153. No gene is listed for this step.

[Acetyl-CoA pathway, CO2 => acetyl-CoA (module M00422, complete in this genome)]
1) CO2 <=> CO. CO + H2O + 2 Oxidized ferredoxin <=> CO2 + 2 Reduced ferredoxin + 2 H+ (R07157, EC 1.2.7.4). Catalysed by anaerobic carbon-monoxide dehydrogenase, CODH/ACS complex subunit alpha: MFS40622_0120; anaerobic carbon-monoxide dehydrogenase, CODH/ACS complex subunit epsilon: MFS40622_0119; anaerobic carbon-monoxide dehydrogenase iron sulfur subunit: MFS40622_0479, MFS40622_0478; anaerobic carbon-monoxide dehydrogenase catalytic subunit: MFS40622_1444.
2) CO => Acetyl-CoA. Acetyl-CoA + 5,6,7,8-Tetrahydromethanopterin <=> CoA + 5-Methyl-5,6,7,8-tetrahydromethanopterin + CO (R09096). Catalysed by acetyl-CoA decarbonylase/synthase, CODH/ACS complex subunit beta: MFS40622_0117, MFS40622_0121; acetyl-CoA decarbonylase/synthase, CODH/ACS complex subunit delta: MFS40622_0986; acetyl-CoA decarbonylase/synthase, CODH/ACS complex subunit gamma: MFS40622_0985. Alternatively: Acetyl-CoA + Tetrahydrosarcinapterin <=> CoA + 5-Methyl-H4SPT + CO (R10219). Catalysed by acetyl-CoA decarbonylase/synthase, CODH/ACS complex subunit beta: MFS40622_0117, MFS40622_0121; acetyl-CoA decarbonylase/synthase, CODH/ACS complex subunit delta: MFS40622_0986; acetyl-CoA decarbonylase/synthase, CODH/ACS complex subunit gamma: MFS40622_0985.

[Serine biosynthesis, glycerate-3P => serine (module M00020, partly present)]
1) 3-Phospho-D-glycerate => 3-Phosphonooxypyruvate. 3-Phospho-D-glycerate + NAD+ <=> 3-Phosphonooxypyruvate + NADH + H+ (R01513, EC 1.1.1.95). Catalysed by D-3-phosphoglycerate dehydrogenase / 2-oxoglutarate reductase: MFS40622_1631.
2) 3-Phosphonooxypyruvate => O-Phospho-L-serine. Reaction R04173. No gene is listed for this step.
3) O-Phospho-L-serine => L-Serine. O-Phospho-L-serine + H2O <=> L-Serine + Orthophosphate (R00582, EC 3.1.3.3). Catalysed by phosphoserine phosphatase: MFS40622_0060.

[Further reactions]
  Glycine => L-Serine. 5,10-Methylenetetrahydrofolate + Glycine + H2O <=> Tetrahydrofolate + L-Serine (R00945, EC 2.1.2.1). Catalysed by glycine hydroxymethyltransferase: MFS40622_0057.
  2-Phospho-D-glycerate <=> Phosphoenolpyruvate. 2-Phospho-D-glycerate <=> Phosphoenolpyruvate + H2O (R00658, EC 4.2.1.11). Catalysed by enolase 1/2/3: MFS40622_1820.
  Oxaloacetate => (S)-Malate. (S)-Malate + NAD+ <=> Oxaloacetate + NADH + H+ (R00342, EC 1.1.1.37). Catalysed by malate dehydrogenase: MFS40622_1761.
  Glycerone phosphate <=> D-Fructose 1,6-bisphosphate. D-Fructose 1,6-bisphosphate <=> Glycerone phosphate + D-Glyceraldehyde 3-phosphate (R01068, EC 4.1.2.13). Catalysed by fructose 1,6-bisphosphate aldolase/phosphatase: MFS40622_1071; fructose-bisphosphate aldolase / 6-deoxy-5-ketofructose 1-phosphate synthase: MFS40622_0194; fructose-bisphosphate aldolase / 2-amino-3,7-dideoxy-D-threo-hept-6-ulosonate synthase: MFS40622_1668.
  D-Fructose 1,6-bisphosphate => D-Fructose 6-phosphate. D-Fructose 1,6-bisphosphate + H2O <=> D-Fructose 6-phosphate + Orthophosphate (R00762, EC 3.1.3.11). Catalysed by fructose 1,6-bisphosphate aldolase/phosphatase: MFS40622_1071.
  D-Ribulose 5-phosphate + Formaldehyde <=> D-arabino-Hex-3-ulose 6-phosphate (R05338, EC 4.1.2.43). Catalysed by 3-hexulose-6-phosphate synthase: MFS40622_1056; bifunctional enzyme Fae/Hps: MFS40622_0906.
  D-arabino-Hex-3-ulose 6-phosphate <=> D-Fructose 6-phosphate (R05339, EC 5.3.1.27). Catalysed by 6-phospho-3-hexuloisomerase: MFS40622_0689.
  L-Serine => 5,10-Methylenetetrahydromethanopterin. L-Serine + 5,6,7,8-Tetrahydromethanopterin <=> 5,10-Methylenetetrahydromethanopterin + Glycine + H2O (R09099, EC 2.1.2.1). Catalysed by glycine hydroxymethyltransferase: MFS40622_0057.
  2-Phospho-D-glycerate <=> 3-Phospho-D-glycerate (R01518, EC 5.4.2.12). Catalysed by 2,3-bisphosphoglycerate-independent phosphoglycerate mutase: MFS40622_0217, MFS40622_0152.
  Phosphoenolpyruvate => Enolpyruvoyl-2-diphospho-5'-guanosine. Phosphoenolpyruvate + GTP <=> Enolpyruvoyl-2-diphospho-5'-guanosine + Diphosphate (R12646, EC 2.7.7.105). Catalysed by 2-phospho-L-lactate/phosphoenolpyruvate guanylyltransferase: MFS40622_1271.
  Enolpyruvoyl-2-diphospho-5'-guanosine + 7,8-Didemethyl-8-hydroxy-5-deazariboflavin => Dehydro coenzyme F420-0. Enolpyruvoyl-2-diphospho-5'-guanosine + 7,8-Didemethyl-8-hydroxy-5-deazariboflavin <=> GMP + Dehydro coenzyme F420-0 (R12648, EC 2.7.8.28). Catalysed by LPPG:FO 2-phospho-L-lactate transferase: MFS40622_0677.
  Formate => CO2. Formate + Coenzyme F420 <=> CO2 + Reduced coenzyme F420 (R10797, EC 1.17.98.3). Catalysed by formate dehydrogenase (coenzyme F420) beta subunit: MFS40622_0206, MFS40622_0235; formate dehydrogenase (coenzyme F420) alpha subunit: MFS40622_0236, MFS40622_0207.
  Formylmethanofuran => Formate. Formylmethanofuran + H2O <=> Formate + Methanofuran (R08060, EC 1.2.7.12). Catalysed by formylmethanofuran dehydrogenase subunit A: MFS40622_0802, MFS40622_1782; formylmethanofuran dehydrogenase subunit B: MFS40622_0208, MFS40622_0826, MFS40622_1780; formylmethanofuran dehydrogenase subunit C: MFS40622_0804, MFS40622_1781; formylmethanofuran dehydrogenase subunit D: MFS40622_0801; 4Fe-4S ferredoxin: MFS40622_0798; 4Fe-4S ferredoxin: MFS40622_0799, MFS40622_1784; 4Fe-4S ferredoxin: MFS40622_1785, MFS40622_0800; formylmethanofuran dehydrogenase subunit E: MFS40622_1783, MFS40622_0300.
  Links Coenzyme M + 5-Methyl-H4SPT and 2-(Methylthio)ethanesulfonate + Tetrahydrosarcinapterin. 5-Methyl-H4SPT + Coenzyme M + 2 Sodium cation(side 1) <=> Tetrahydrosarcinapterin + 2-(Methylthio)ethanesulfonate + 2 Sodium cation(side 2) (R12291, EC 7.2.1.4). Catalysed by tetrahydromethanopterin S-methyltransferase subunit A: MFS40622_1310; tetrahydromethanopterin S-methyltransferase subunit B: MFS40622_1311; tetrahydromethanopterin S-methyltransferase subunit C: MFS40622_1312; tetrahydromethanopterin S-methyltransferase subunit D: MFS40622_1313; tetrahydromethanopterin S-methyltransferase subunit E: MFS40622_1314; tetrahydromethanopterin S-methyltransferase subunit F: MFS40622_1309; tetrahydromethanopterin S-methyltransferase subunit G: MFS40622_1308; tetrahydromethanopterin S-methyltransferase subunit H: MFS40622_1307.
  Acetyl-CoA => Pyruvate. 2 Reduced ferredoxin + Acetyl-CoA + CO2 + 2 H+ <=> 2 Oxidized ferredoxin + Pyruvate + CoA (R01196, EC 1.2.7.1). Catalysed by pyruvate ferredoxin oxidoreductase alpha subunit: MFS40622_0476; pyruvate ferredoxin oxidoreductase beta subunit: MFS40622_0477; pyruvate ferredoxin oxidoreductase delta subunit: MFS40622_0475; pyruvate ferredoxin oxidoreductase gamma subunit: MFS40622_0474.
  Pyruvate => Phosphoenolpyruvate. ATP + Pyruvate + H2O <=> AMP + Phosphoenolpyruvate + Orthophosphate (R00199, EC 2.7.9.2). Catalysed by pyruvate, water dikinase: MFS40622_0312.
  Coenzyme F420 => Reduced coenzyme F420. Coenzyme F420 + Hydrogen <=> Reduced coenzyme F420 (R03025, EC 1.12.98.1). Catalysed by coenzyme F420 hydrogenase subunit alpha: MFS40622_1445, MFS40622_0950; coenzyme F420 hydrogenase subunit beta: MFS40622_0230, MFS40622_0947, MFS40622_1447; coenzyme F420 hydrogenase subunit delta: MFS40622_0949, MFS40622_0493; coenzyme F420 hydrogenase subunit gamma: MFS40622_1446, MFS40622_0948.
  Coenzyme F420 => Coenzyme F420-3. ATP + Coenzyme F420 + L-Glutamate <=> ADP + Coenzyme F420-3 + Orthophosphate (R09401, EC 6.3.2.32). Catalysed by gamma-F420-2:alpha-L-glutamate ligase: MFS40622_1616.
  5,6,7,8-Tetrahydromethanopterin + Formaldehyde => 5,10-Methylenetetrahydromethanopterin. 5,6,7,8-Tetrahydromethanopterin + Formaldehyde <=> 5,10-Methylenetetrahydromethanopterin + H2O (R08058, EC 4.2.1.147). Catalysed by bifunctional enzyme Fae/Hps: MFS40622_0906.
  D-Fructose 6-phosphate => D-Fructose 1,6-bisphosphate. ADP + D-Fructose 6-phosphate <=> AMP + D-Fructose 1,6-bisphosphate (R05805, EC 2.7.1.146). Catalysed by ADP-dependent phosphofructokinase/glucokinase: MFS40622_0160.

[Other genes on the map]
  MFS40622_0695: methyl coenzyme M reductase system, component A2 [K00400]
  MFS40622_0590: ABC transporter related protein [K00400]
  MFS40622_1317: methyl-coenzyme M reductase I operon protein C [K03421]
  MFS40622_0995: methyl-coenzyme M reductase operon protein D [K03422]
  MFS40622_1318: methyl-coenzyme M reductase operon protein D [K03422]

[Compounds on the reference map, across all species]
CO2; Pyruvate; Acetyl-CoA; Acetate; Oxaloacetate; Glycine; Glyoxylate; Formate; L-Serine; Formaldehyde; Phosphoenolpyruvate; L-Tyrosine; D-Fructose 6-phosphate; Tetrahydrofolate; Glycerone phosphate; D-Glyceraldehyde 3-phosphate; Methanol; 5,10-Methylenetetrahydrofolate; (S)-Malate; Hydroxypyruvate; Glycerone; 3-Phospho-D-glycerate; D-Ribulose 5-phosphate; Methylamine; Acetyl phosphate; D-Xylulose 5-phosphate; CO; D-Glycerate; 2-Oxoadipate; D-Fructose 1,6-bisphosphate; Tyramine; Dimethylamine; Trimethylamine; Sulfoacetaldehyde; 2-Phospho-D-glycerate; Methanofuran; Coenzyme F420; Formylmethanofuran; O-Phospho-L-serine; S-Formylglutathione; N-Methyl-L-glutamate; Reduced coenzyme F420; Trimethylamine N-oxide; 5,6,7,8-Tetrahydromethanopterin; 5-Formyl-5,6,7,8-tetrahydromethanopterin; Methane; 3-Phosphonooxypyruvate; Coenzyme M; 2-(Methylthio)ethanesulfonate; 5,10-Methenyltetrahydromethanopterin; L-Malyl-CoA; 5,10-Methylenetetrahydromethanopterin; 5-Methyl-5,6,7,8-tetrahydromethanopterin; Coenzyme B; 5-Amino-6-(1-D-ribitylamino)uracil; Coenzyme M 7-mercaptoheptanoylthreonine-phosphate heterodisulfide; 3-Sulfopyruvate; D-arabino-Hex-3-ulose 6-phosphate; (2R)-O-Phospho-3-sulfolactate; (2R)-3-Sulfolactate; S-(Hydroxymethyl)glutathione; (R)-(Homo)2-citrate; 2-Oxopimelate; 2-Oxosuberate; 7-Oxoheptanoic acid; 7-Mercaptoheptanoic acid; 7-Mercaptoheptanoylthreonine; (-)-threo-Iso(homo)2-citrate; (R)-(Homo)3-citrate; (-)-threo-Iso(homo)3-citrate; 5-Methyl-H4SPT; Tetrahydrosarcinapterin; Coenzyme F420-3; Coenzyme F420-1; Coenzyme F420-0; 7,8-Didemethyl-8-hydroxy-5-deazariboflavin; (2S)-Lactyl-2-diphospho-5'-guanosine; (2S)-2-Phospholactate; cis-(Homo)2-aconitate; cis-(Homo)3-aconitate; gamma-Glutamyltyramine; (5-Formylfuran-3-yl)methyl phosphate; [5-(Aminomethyl)furan-3-yl]methyl phosphate; [5-(Aminomethyl)furan-3-yl]methyl diphosphate; (4-{4-[2-(gamma-L-Glutamylamino)ethyl]phenoxymethyl}furan-2-yl)methanamine; 5-Amino-5-(4-hydroxybenzyl)-6-(D-ribitylimino)-5,6-dihydrouracil; Dehydro coenzyme F420-0; Enolpyruvoyl-2-diphospho-5'-guanosine

[Modules complete in this genome]
  Coenzyme M biosynthesis (M00358)
  F420 biosynthesis, archaea (M00378)
  Acetyl-CoA pathway, CO2 => acetyl-CoA (M00422)
  2-Oxocarboxylic acid chain extension, 2-oxoglutarate => 2-oxoadipate => 2-oxopimelate => 2-oxosuberate (M00608)
  Methanogenesis, CO2 => methane (M00567)
  Methanofuran biosynthesis (M00935)

[Related pathways]
  Glycolysis / Gluconeogenesis; Pentose phosphate pathway; Glycine, serine and threonine metabolism; Lysine biosynthesis; Glyoxylate and dicarboxylate metabolism; Other carbon fixation pathways; Riboflavin metabolism; Folate biosynthesis; Nitrogen metabolism; Sulfur metabolism
